Glycosphingolipid biosynthesis - ganglio series - Lepisosteus oculatus (spotted gar)
KEGG pathway loc00604
Organism: Lepisosteus oculatus (spotted gar) (Eukaryotes > Animals > Fishes > other Actinopterygii)
Genes are placed on KEGG's reference pathway by orthology. The organism may not use every step.
Class: Metabolism > Glycan biosynthesis and metabolism

## Glycosphingolipid biosynthesis, ganglio series, LacCer => GT3 (module M00069, complete in this genome)
(1) Lactosylceramide => GM3. CMP-N-acetylneuraminate + Lactosylceramide <=> CMP + GM3 (R05937, EC 2.4.3.9). Catalysed by lactosylceramide alpha-2,3-sialyltransferase (sialyltransferase 9): st3gal5 (102684259).
(2) GM3 => GD3. CMP-N-acetylneuraminate + GM3 <=> CMP + GD3 (R05940, EC 2.4.3.8). Catalysed by alpha-N-acetylneuraminate alpha-2,8-sialyltransferase (sialyltransferase 8A): st8sia1 (102694617).
(3) GD3 => GT3. CMP-N-acetylneuraminate + GD3 <=> CMP + GT3 (R05947, EC 2.4.3.8). Catalysed by alpha-N-acetyl-neuraminate alpha-2,8-sialyltransferase (sialyltransferase 8E): st8sia5 (102698191); alpha-N-acetylneuraminate alpha-2,8-sialyltransferase (sialyltransferase 8A): st8sia1.

## Further reactions
Lactosylceramide => GA2. UDP-N-acetyl-D-galactosamine + Lactosylceramide <=> UDP + GA2 (R05938, EC 2.4.1.92). Catalysed by (N-Acetylneuraminyl)-galactosylglucosylceramide N-acetylgalactosaminyltransferase: b4galnt1b (102693606).
Asialo-GM1 => GM1b. CMP-N-acetylneuraminate + Asialo-GM1 <=> CMP + GM1b (R05957, EC 2.4.3.2). Catalysed by beta-galactoside alpha-2,3-sialyltransferase (sialyltransferase 4A): st3gal1 (102689819); beta-galactoside alpha-2,3-sialyltransferase (sialyltransferase 4B): st3gal2 (102688940).
GM1b => GD1c. CMP-N-acetylneuraminate + GM1b <=> CMP + GD1c (R05958). Catalysed by alpha-N-acetyl-neuraminate alpha-2,8-sialyltransferase (sialyltransferase 8E): st8sia5.
GM1b => GD1a. CMP-N-acetylneuraminate + GM1b <=> CMP + GD1a (R05959, EC 2.4.3.7). Catalysed by N-acetylgalactosaminide alpha-2,6-sialyltransferase (sialyltransferase 7C): st6galnac3 (102697043); N-acetylgalactosaminide alpha-2,6-sialyltransferase (sialyltransferase 7D): st6galnac4 (102696800); N-acetylgalactosaminide alpha-2,6-sialyltransferase (sialyltransferase 7E): st6galnac5a (102697234); N-acetylgalactosaminide alpha-2,6-sialyltransferase (sialyltransferase 7F): st6galnac6 (102696603).
GM3 => GM2. UDP-N-acetyl-D-galactosamine + GM3 <=> UDP + GM2 (R05939, EC 2.4.1.92). Catalysed by (N-Acetylneuraminyl)-galactosylglucosylceramide N-acetylgalactosaminyltransferase: b4galnt1b.
GM1 => GD1a. CMP-N-acetylneuraminate + GM1 <=> CMP + GD1a (R05942, EC 2.4.3.2). Catalysed by beta-galactoside alpha-2,3-sialyltransferase (sialyltransferase 4A): st3gal1; beta-galactoside alpha-2,3-sialyltransferase (sialyltransferase 4B): st3gal2.
GD1a => GT1a. CMP-N-acetylneuraminate + GD1a <=> CMP + GT1a (R05943, EC 2.4.3.-). Catalysed by alpha-N-acetyl-neuraminate alpha-2,8-sialyltransferase (sialyltransferase 8E): st8sia5.
GD1a => GT1aalpha. CMP-N-acetylneuraminate + GD1a <=> CMP + GT1aalpha (R05945). Catalysed by N-acetylgalactosaminide alpha-2,6-sialyltransferase (sialyltransferase 7F): st6galnac6.
GM1 => GM2. GM1 + H2O <=> GM2 + D-Galactose (R06010, EC 3.2.1.23). Catalysed by beta-galactosidase: glb1 (102691690).
GM2 => GM3. GM2 + H2O <=> GM3 + N-Acetyl-D-galactosamine (R06004, EC 3.2.1.52). Catalysed by hexosaminidase: hexa (102687947), hexb (102690177).
GD3 => GD2. UDP-N-acetyl-D-galactosamine + GD3 <=> UDP + GD2 (R05946, EC 2.4.1.92). Catalysed by (N-Acetylneuraminyl)-galactosylglucosylceramide N-acetylgalactosaminyltransferase: b4galnt1b.
GD1b => GT1b. CMP-N-acetylneuraminate + GD1b <=> CMP + GT1b (R05949, EC 2.4.3.2). Catalysed by beta-galactoside alpha-2,3-sialyltransferase (sialyltransferase 4A): st3gal1; beta-galactoside alpha-2,3-sialyltransferase (sialyltransferase 4B): st3gal2.
GT1b => GQ1b. CMP-N-acetylneuraminate + GT1b <=> CMP + GQ1b (R05950, EC 2.4.99.-). Catalysed by alpha-N-acetyl-neuraminate alpha-2,8-sialyltransferase (sialyltransferase 8E): st8sia5.
GT1b => GQ1balpha. CMP-N-acetylneuraminate + GT1b <=> CMP + GQ1balpha (R05951). Catalysed by N-acetylgalactosaminide alpha-2,6-sialyltransferase (sialyltransferase 7F): st6galnac6.
GT3 => GT2. UDP-N-acetyl-D-galactosamine + GT3 <=> UDP + GT2 (R05952, EC 2.4.1.92). Catalysed by (N-Acetylneuraminyl)-galactosylglucosylceramide N-acetylgalactosaminyltransferase: b4galnt1b.

## Other genes on the map
slc33a1 (102692839): MFS transporter, PAT family, solute carrier family 33 (acetyl-CoA transportor), member 1 [K03372; EC 2.3.1.-]

## Modules complete in this genome
Glycosphingolipid biosynthesis, ganglio series, LacCer => GT3 (M00069)
